L-histidine biosynthesis in Bradymonas sediminis

Class: Amino-acid biosynthesis. Proteins placed by automatic annotation (unreviewed entries).

Sub-pathway: L-histidine from 5-phospho-alpha-D-ribose 1-diphosphate
Step 1 of 9: ATP phosphoribosyltransferase (EC 2.4.2.17). Genes: hisG (DN745_08585, A0A2Z4FL04)
  1-(5-phospho-beta-D-ribosyl)-ATP + diphosphate = 5-phospho-alpha-D-ribose 1-diphosphate + ATP [RHEA:18473]
Step 7 of 9: histidinol-phosphate transaminase (EC 2.6.1.9). Genes: hisC (DN745_00770, A0A2Z4FGF8), hisC (DN745_17035, A0A2Z4FQK7)
  L-histidinol phosphate + 2-oxoglutarate = 3-(imidazol-4-yl)-2-oxopropyl phosphate + L-glutamate [RHEA:23744]

Not placed at a step:
Other members. Genes: hisZ (DN745_08590, A0A2Z4FKB2)
